Protein homeostasis > ubiquitin-proteasome system > ubiquitin-fold protein deconjugation > ubiquitin deconjugation > UBP deubiquitinase activities > deubiquitinase (UBP27)
Asparagus officinalis, MapMan bin assignment (PLAZA 5.0)

Identifier: 19.2.3.1.1.12
Parent bin: Protein homeostasis > ubiquitin-proteasome system > ubiquitin-fold protein deconjugation > ubiquitin deconjugation > UBP deubiquitinase activities

Genes assigned to this bin (1):
- evm.TU.AsparagusV1_02.744.V1.1
